EMBL GEMs Sulfuricella denitrificans skB26: Nucleotide Salvage Pathway
Organism: Sulfuricella denitrificans skB26
80 reactions and 51 genes.
The model file names no subsystems; reactions are grouped by the subsystem or pathway that their identifiers have in BiGG, VMH, KEGG or MetaCyc, so a group may be only a fragment of its pathway.

1. Adenylate kinase, EC 2.7.4.3
   AMP + ATP ⇌ 2 ADP  (cytosol)
   Genes: WP_009204894.1

2. Adentylate kinase (GTP), EC 2.7.4.4
   AMP + GTP ⇌ ADP + GDP  (cytosol)
   Genes: WP_009204894.1

3. Adenylate cyclase, EC 4.6.1.1
   ATP → CAMP + Diphosphate  (cytosol)
   Genes: WP_084607489.1

4. 3',5'-cyclic-nucleotide phosphodiesterase, EC 3.1.4.53
   CAMP + H2O → AMP + H+  (cytosol)
   Genes: WP_009206805.1

5. Ap4A synthetase, EC 2.7.7
   2 ATP + H+ → P1,P4-Bis(5'-adenosyl) tetraphosphate + Diphosphate  (cytosol)
   Genes: WP_009204830.1

6. Ap4A hydrolase, EC 3.6.1.41
   P1,P4-Bis(5'-adenosyl) tetraphosphate + H2O → 2 ADP + 2 H+  (cytosol)
   Genes: WP_009206132.1

7. ATP amine hydrolysis (spontaneous), EC 3.5.4.18
   ATP + H+ + H2O → ITP + Ammonium  (cytosol)
   Genes: none (spontaneous)

8. Adentylate kinase (ITP)
   AMP + ITP ⇌ ADP + IDP  (cytosol)
   Genes: WP_009204894.1

9. Nucleoside-triphosphatase (ITP), EC 3.6.1.5
   H2O + ITP → H+ + IDP + Phosphate  (cytosol)
   Genes: WP_009204945.1

10. Nucleoside triphosphate pyrophosphorylase (itp), EC 3.6.1.8
   H2O + ITP → H+ + IMP + Diphosphate  (cytosol)
   Genes: WP_009206687.1

11. 5'-nucleotidase (IMP), EC 3.1.3.5
   H2O + IMP → Inosine + Phosphate  (cytosol)
   Genes: WP_009206099.1

12. Purine-nucleoside phosphorylase (Inosine), EC 2.4.2.15
   Inosine + Phosphate ⇌ Hypoxanthine + Alpha-D-Ribose 1-phosphate  (cytosol)

13. Hypoxanthine dehydrogenase, EC 1.17.1.4
   H2O + Hypoxanthine + Nicotinamide adenine dinucleotide → H+ + Nicotinamide adenine dinucleotide - reduced + Xanthine  (cytosol)
   Genes: WP_009206191.1 or WP_041673331.1

14. Xanthine dehydrogenase, EC 1.17.1.4
   H2O + Nicotinamide adenine dinucleotide + Xanthine → H+ + Nicotinamide adenine dinucleotide - reduced + Urate  (cytosol)
   Genes: WP_009206191.1 or WP_041673331.1

15. Hypoxanthine phosphoribosyltransferase (Hypoxanthine), EC 2.4.2.8
   Hypoxanthine + 5-Phospho-alpha-D-ribose 1-diphosphate → IMP + Diphosphate  (cytosol)
   Genes: WP_009205558.1

16. Purine-nucleoside phosphorylase (Deoxyinosine), EC 2.4.2.4
   Deoxyinosine + Phosphate ⇌ 2-Deoxy-D-ribose 1-phosphate + Hypoxanthine  (cytosol)

17. Purine-nucleoside phosphorylase (Deoxyadenosine), EC 2.4.2.1
   Deoxyadenosine + Phosphate ⇌ 2-Deoxy-D-ribose 1-phosphate + Adenine  (cytosol)

18. Adenine phosphoribosyltransferase, EC 2.4.2.8
   Adenine + 5-Phospho-alpha-D-ribose 1-diphosphate → AMP + Diphosphate  (cytosol)
   Genes: WP_041673257.1

19. Purine-nucleoside phosphorylase (Guanosine), EC 2.4.2.15
   Guanosine + Phosphate ⇌ Guanine + Alpha-D-Ribose 1-phosphate  (cytosol)

20. Guanine phosphoribosyltransferase, EC 2.4.2.8
   Guanine + 5-Phospho-alpha-D-ribose 1-diphosphate → GMP + Diphosphate  (cytosol)
   Genes: WP_009205558.1

21. Guanylate kinase (GMP:ATP), EC 2.7.4.8
   ATP + GMP ⇌ ADP + GDP  (cytosol)
   Genes: WP_009206692.1

22. 5'-nucleotidase (GMP), EC 3.1.3.5
   GMP + H2O → Guanosine + Phosphate  (cytosol)
   Genes: WP_009206099.1

23. Cytosine deaminase, EC 3.5.4.1
   Cytosine + H+ + H2O → Ammonium + Uracil  (cytosol)
   Genes: WP_009205934.1

24. Uracil phosphoribosyltransferase, EC 2.4.2.9
   5-Phospho-alpha-D-ribose 1-diphosphate + Uracil → Diphosphate + UMP  (cytosol)
   Genes: WP_009206707.1

25. 5'-nucleotidase (UMP), EC 3.1.3.5
   H2O + UMP → Phosphate + Uridine  (cytosol)
   Genes: WP_009206099.1 or WP_009206876.1

26. Uridine kinase  ATPUridine, EC 2.7.1.48
   ATP + Uridine → ADP + H+ + UMP  (cytosol)

27. UMP kinase, EC 2.7.4.4
   ATP + UMP ⇌ ADP + UDP  (cytosol)
   Genes: WP_009206178.1 or WP_023506899.1

28. Cytidylate kinase (CMP), EC 2.7.4.25
   ATP + CMP ⇌ ADP + CDP  (cytosol)
   Genes: WP_009206178.1

29. Nucleoside-diphosphate kinase (ATP:CDP), EC 2.7.4.6
   ATP + CDP ⇌ ADP + CTP  (cytosol)
   Genes: WP_009204815.1 or WP_009204894.1

30. Nucleoside-triphosphatase (CTP), EC 3.6.1.5
   CTP + H2O → CDP + H+ + Phosphate  (cytosol)
   Genes: WP_009204945.1

31. Ribonucleoside-diphosphate reductase (CDP), EC 1.17.4.1
   CDP + Reduced thioredoxin → DCDP + H2O + Oxidized thioredoxin  (cytosol)
   Genes: WP_009205977.1 or WP_009206476.1 or WP_009207550.1 or (WP_009205094.1 and WP_009205095.1)

32. Cytidylate kinase (dCMP), EC 2.7.4.25
   ATP + DCMP ⇌ ADP + DCDP  (cytosol)
   Genes: WP_009206178.1

33. Nucleoside-diphosphate kinase (ATP:dCDP), EC 2.7.4.6
   ATP + DCDP ⇌ ADP + DCTP  (cytosol)
   Genes: WP_009204815.1 or WP_009204894.1

34. DCTP deaminase, EC 3.5.4.13
   DCTP + H+ + H2O → DUTP + Ammonium  (cytosol)
   Genes: WP_009204872.1

35. DUTP diphosphatase, EC 3.6.1.23
   DUTP + H2O → DUMP + H+ + Diphosphate  (cytosol)
   Genes: WP_009206464.1

36. 5'-nucleotidase (dUMP), EC 3.1.3.89
   DUMP + H2O → Deoxyuridine + Phosphate  (cytosol)
   Genes: WP_009206099.1

37. Deoxyuridine kinase (ATP:Deoxyuridine), EC 2.7.1.21
   ATP + Deoxyuridine → ADP + DUMP + H+  (cytosol)

38. Thymidylate synthase, EC 2.1.1.45
   DUMP + 5,10-Methylenetetrahydrofolate → 7,8-Dihydrofolate + DTMP  (cytosol)
   Genes: WP_009204867.1 or WP_009205332.1

39. DTMP kinase, EC 2.7.4.9
   ATP + DTMP ⇌ ADP + DTDP  (cytosol)
   Genes: WP_041673387.1

40. Nucleoside-diphosphate kinase (ATP:dTDP), EC 2.7.4.6
   ATP + DTDP ⇌ ADP + DTTP  (cytosol)
   Genes: WP_009204815.1 or WP_009204894.1

41. 5'-nucleotidase (dTMP), EC 3.1.3.89
   DTMP + H2O → Phosphate + Thymidine  (cytosol)
   Genes: WP_009206099.1

42. Thymidine kinase (ATP:thymidine), EC 2.7.1.21
   ATP + Thymidine → ADP + DTMP + H+  (cytosol)

43. Uridylate kinase (dUMP), EC 2.7.4.9
   ATP + DUMP ⇌ ADP + DUDP  (cytosol)
   Genes: WP_023506899.1 or WP_041673387.1

44. Nucleoside-diphosphate kinase (ATP:dUDP), EC 2.7.4.6
   ATP + DUDP ⇌ ADP + DUTP  (cytosol)
   Genes: WP_009204815.1 or WP_009204894.1

45. Nucleoside triphosphate pyrophosphorylase (dctp), EC 3.6.1.65
   DCTP + H2O → DCMP + H+ + Diphosphate  (cytosol)
   Genes: WP_009205473.1

46. 5'-nucleotidase (dCMP), EC 3.1.3.89
   DCMP + H2O → Deoxycytidine + Phosphate  (cytosol)
   Genes: WP_009206099.1

47. Nucleoside triphosphate pyrophosphorylase (ctp), EC 3.6.1.8
   CTP + H2O → CMP + H+ + Diphosphate  (cytosol)
   Genes: WP_009205473.1

48. Ribonucleoside triphosphate reductase  CTP, EC 1.17.4.2
   CTP + Reduced thioredoxin → DCTP + H2O + Oxidized thioredoxin  (cytosol)
   Genes: WP_009206821.1

49. Diguanylate cyclase
   2 GTP → 2 Diphosphate + Cyclic diguanosine monophosphate  (cytosol)
   Genes: WP_009204837.1 or WP_009204838.1 or WP_009205295.1 or WP_009205367.1 or WP_009205482.1 or WP_009205483.1 or WP_009205715.1 or WP_009206234.1 or WP_009206277.1 or WP_009206606.1 or WP_041673312.1 or WP_051338776.1 or WP_084607441.1 or WP_084607447.1

50. GTP amine hydrolysis (spontaneous)
   GTP + H+ + H2O → Ammonium + XTP  (cytosol)
   Genes: none (spontaneous)

51. Nucleoside triphosphate pyrophosphorylase (xtp), EC 3.6.1.66
   H2O + XTP → H+ + Diphosphate + Xanthosine 5'-phosphate  (cytosol)
   Genes: WP_009206687.1

52. 5'-nucleotidase (XMP), EC 3.1.3.5
   H2O + Xanthosine 5'-phosphate → Phosphate + Xanthosine  (cytosol)
   Genes: WP_009206099.1

53. Linear diguanylate phosphodiesterase
   H2O + 5-Phosphoguanylyl(3->5)guanosine → 2 GMP + H+  (cytosol)

54. Nucleoside-diphosphate kinase (ATP:GDP), EC 2.7.4.6
   ATP + GDP ⇌ ADP + GTP  (cytosol)
   Genes: WP_009204815.1 or WP_009204894.1

55. Nucleoside-diphosphate kinase (ATP:UDP), EC 2.7.4.6
   ATP + UDP ⇌ ADP + UTP  (cytosol)
   Genes: WP_009204815.1 or WP_009204894.1

56. Ribonucleoside triphosphate reductase  UTP, EC 1.17.4.2
   Reduced thioredoxin + UTP → DUTP + H2O + Oxidized thioredoxin  (cytosol)
   Genes: WP_009206821.1

57. Ribonucleoside-triphosphate reductase (UTP) (flavodoxin)
   2 Flavodoxin reduced + 2 H+ + UTP → DUTP + 2 Flavodoxin semi oxidized + H2O  (cytosol)

58. Nicotinate-nucleotide adenylyltransferase, EC 2.7.7.18
   ATP + H+ + Nicotinate D-ribonucleotide ⇌ Deamino-NAD+ + Diphosphate  (cytosol)
   Genes: WP_009207148.1

59. 5'-nucleotidase (CMP), EC 3.1.3.91
   CMP + H2O → Cytidine + Phosphate  (cytosol)
   Genes: WP_009206099.1 or WP_009206876.1

60. 5'-nucleotidase (AMP), EC 3.1.3.5
   AMP + H2O → Adenosine + Phosphate  (cytosol)
   Genes: WP_009206099.1

61. Adenosine kinase, EC 2.7.1.74
   Adenosine + ATP → ADP + AMP + H+  (cytosol)
   Genes: WP_009204894.1 or WP_009205223.1 or WP_009207465.1

62. Nucleoside-triphosphatase (GTP), EC 3.6.5.6
   GTP + H2O → GDP + H+ + Phosphate  (cytosol)
   Genes: WP_009204945.1

63. Nucleoside triphosphate pyrophosphorylase (gtp), EC 3.6.1.8
   GTP + H2O → GMP + H+ + Diphosphate  (cytosol)
   Genes: WP_009205473.1

64. Ribonucleoside-diphosphate reductase (ADP), EC 1.17.4.1
   ADP + Reduced thioredoxin → DADP + H2O + Oxidized thioredoxin  (cytosol)
   Genes: WP_009205977.1 or WP_009206476.1 or WP_009207550.1 or (WP_009205094.1 and WP_009205095.1)

65. Deoxyadenylate kinase, EC 2.7.4.3
   ATP + DAMP ⇌ ADP + DADP  (cytosol)
   Genes: WP_009204894.1 or WP_009206807.1

66. Nucleoside-diphosphate kinase (ATP:dADP), EC 2.7.4.6
   ATP + DADP ⇌ ADP + DATP  (cytosol)
   Genes: WP_009204815.1 or WP_009204894.1

67. DATP amine hydrolysis (spontaneous)
   DATP + H+ + H2O → DITP + Ammonium  (cytosol)
   Genes: none (spontaneous)

68. Nucleoside triphosphate pyrophosphorylase (ditp), EC 3.6.1.66
   DITP + H2O → DIMP + H+ + Diphosphate  (cytosol)
   Genes: WP_009206687.1

69. 5'-nucleotidase (dIMP)
   DIMP + H2O → Deoxyinosine + Phosphate  (cytosol)
   Genes: WP_009206099.1

70. Nucleoside triphosphate pyrophosphorylase (datp), EC 3.6.1.19
   DATP + H2O → DAMP + H+ + Diphosphate  (cytosol)
   Genes: WP_009206546.1

71. 5'-nucleotidase (dAMP), EC 3.1.3.89
   DAMP + H2O → Deoxyadenosine + Phosphate  (cytosol)
   Genes: WP_009206099.1

72. Ribonucleoside-diphosphate reductase (GDP), EC 1.17.4.1
   GDP + Reduced thioredoxin → DGDP + H2O + Oxidized thioredoxin  (cytosol)
   Genes: WP_009205977.1 or WP_009206476.1 or WP_009207550.1 or (WP_009205094.1 and WP_009205095.1)

73. Deoxyguanylate kinase (dGMP:ATP), EC 2.7.4.8
   ATP + DGMP ⇌ ADP + DGDP  (cytosol)
   Genes: WP_009206692.1

74. Nucleoside-diphosphate kinase (ATP:dGDP), EC 2.7.4.6
   ATP + DGDP ⇌ ADP + DGTP  (cytosol)
   Genes: WP_009204815.1 or WP_009204894.1

75. Nucleoside triphosphate pyrophosphorylase (dgtp), EC 3.6.1.19
   DGTP + H2O → DGMP + H+ + Diphosphate  (cytosol)
   Genes: WP_009205473.1

76. 5'-nucleotidase (dGMP), EC 3.1.3.89
   DGMP + H2O → Deoxyguanosine + Phosphate  (cytosol)
   Genes: WP_009206099.1

77. Nucleoside triphosphate tripolyhydrolase, EC 3.1.5.1
   DGTP + H2O → Deoxyguanosine + Inorganic triphosphate  (cytosol)
   Genes: WP_009207291.1

78. Ribonucleoside-diphosphate reductase (UDP), EC 1.17.4.1
   Reduced thioredoxin + UDP → DUDP + H2O + Oxidized thioredoxin  (cytosol)
   Genes: WP_009205977.1 or WP_009206476.1 or WP_009207550.1 or (WP_009205094.1 and WP_009205095.1)

79. Ribonucleoside triphosphate reductase  ATP, EC 1.17.4.2
   ATP + Reduced thioredoxin → DATP + H2O + Oxidized thioredoxin  (cytosol)
   Genes: WP_009206821.1

80. Ribonucleoside triphosphate reductase  GTP, EC 1.17.4.2
   GTP + Reduced thioredoxin → DGTP + H2O + Oxidized thioredoxin  (cytosol)
   Genes: WP_009206821.1

Genes: WP_009204894.1, WP_084607489.1, WP_009205223.1, WP_009207465.1, WP_041673257.1, WP_009206132.1, WP_009204830.1, WP_009205934.1, WP_009206178.1, WP_009206807.1, WP_009204872.1, WP_009206692.1, WP_009204837.1, WP_009204838.1, WP_009205295.1, WP_009205367.1, WP_009205482.1, WP_009205483.1, WP_009205715.1, WP_009206234.1, WP_009206277.1, WP_009206606.1, WP_041673312.1, WP_051338776.1, WP_084607441.1, WP_084607447.1, WP_041673387.1, WP_009206464.1, WP_009205558.1, WP_009206191.1, WP_041673331.1, WP_009204815.1, WP_009207148.1, WP_009206099.1, WP_009206876.1, WP_009204945.1, WP_009205473.1, WP_009206687.1, WP_009206546.1, WP_009207291.1, WP_009206805.1, WP_009205977.1, WP_009206476.1, WP_009207550.1, WP_009205094.1, WP_009205095.1, WP_009206821.1, WP_009204867.1, WP_009205332.1, WP_023506899.1, WP_009206707.1